# Photosynthesis > photophosphorylation > ATP synthase complex > assembly > assembly factor (BFA1)

Organism: Panicum hallii
Source: MapMan bin assignment (PLAZA 5.0)

Genes assigned to this bin (3):
- Pahal.1G301100
- Pahal.1G301500
- Pahal.9G080300

Identifier: 1.1.9.3.2
Parent bin: Photosynthesis > photophosphorylation > ATP synthase complex > assembly
